Thymidylate biosynthesis in Candidatus Methanospirare jalkutatii

Genome GCA_025962715.1 (Euryarchaeota); 2 of 7 orthologous groups present.

- NrdD, Anaerobic ribonucleoside-triphosphate reductase (COG1328; EC 1.1.98.6): N2V74_02285 (UYZ40542.1, 1824 aa), N2V74_03575 (UYZ40786.1, 1824 aa)
- ThyX, Thymidylate synthase, FAD-dependent (COG1351; EC 2.1.1.148): N2V74_01760 (UYZ40447.1, 230 aa), N2V74_04100 (UYZ39397.1, 230 aa)
Not found in this genome: Dcd (COG0717), Dut (COG0756), Dut2 (COG4508), ThyA (COG0207), Tmk (COG0125)
